Aminoacyl-tRNA biosynthesis - Ornithinimicrobium pulveris Y1847
KEGG pathway opu00970
Organism: Ornithinimicrobium pulveris Y1847
Projected from a reference pathway through KEGG orthologs, so not all of it need apply to this organism.
Only part of this genome's gene assignments is listed here.
Class: Genetic Information Processing > Translation

Reactions:
L-Asparaginyl-tRNA(Asn) => L-Aspartyl-tRNA(Asn). L-Asparaginyl-tRNA(Asn) + L-Glutamate + Orthophosphate + ADP <=> L-Aspartyl-tRNA(Asn) + L-Glutamine + ATP + H2O (R04212, EC 6.3.5.6). Catalysed by aspartyl-tRNA(Asn)/glutamyl-tRNA(Gln) amidotransferase subunit B: gatB (ACQBAT_03755).
Glutaminyl-tRNA => L-Glutamyl-tRNA(Gln). Glutaminyl-tRNA + L-Glutamate + Orthophosphate + ADP <=> L-Glutamyl-tRNA(Gln) + L-Glutamine + ATP + H2O (R03905, EC 6.3.5.7). Catalysed by aspartyl-tRNA(Asn)/glutamyl-tRNA(Gln) amidotransferase subunit B: gatB.
L-Glutamate => L-Glutamyl-tRNA(Glu). tRNA(Glu) + L-Glutamate + ATP <=> L-Glutamyl-tRNA(Glu) + Diphosphate + AMP (R05578, EC 6.1.1.17). Catalysed by glutamyl-tRNA synthetase: gltX (ACQBAT_10400).
